Lipopolysaccharide biosynthesis - Celeribacter ethanolicus
KEGG pathway ceh00540
Organism: Celeribacter ethanolicus (Prokaryotes > Bacteria > Alphaproteobacteria > Celeribacter)
Projected from a reference pathway through KEGG orthologs, so not all of it need apply to this organism.
Class: Metabolism > Glycan biosynthesis and metabolism

[KDO2-lipid A biosynthesis, Raetz pathway, LpxL-LpxM type (module M00060, partly present)]
1) UDP-N-acetyl-alpha-D-glucosamine => UDP-3-O-(3-hydroxytetradecanoyl)-N-acetylglucosamine. (3R)-3-Hydroxytetradecanoyl-[acyl-carrier protein] + UDP-N-acetyl-alpha-D-glucosamine <=> Acyl-carrier protein + UDP-3-O-(3-hydroxytetradecanoyl)-N-acetylglucosamine (R04567, EC 2.3.1.129). Catalysed by UDP-N-acetylglucosamine acyltransferase: CEW89_03835.
2) UDP-3-O-(3-hydroxytetradecanoyl)-N-acetylglucosamine => UDP-3-O-(3-hydroxytetradecanoyl)-D-glucosamine. UDP-3-O-(3-hydroxytetradecanoyl)-N-acetylglucosamine + H2O <=> UDP-3-O-(3-hydroxytetradecanoyl)-D-glucosamine + Acetate (R04587, EC 3.5.1.108). Catalysed by UDP-3-O-[3-hydroxymyristoyl] N-acetylglucosamine deacetylase: CEW89_00145.
3) UDP-3-O-(3-hydroxytetradecanoyl)-D-glucosamine => UDP-2,3-bis(3-hydroxytetradecanoyl)glucosamine. UDP-3-O-(3-hydroxytetradecanoyl)-D-glucosamine + (3R)-3-Hydroxytetradecanoyl-[acyl-carrier protein] <=> UDP-2,3-bis(3-hydroxytetradecanoyl)glucosamine + Acyl-carrier protein (R04550, EC 2.3.1.191). Catalysed by UDP-3-O-[3-hydroxymyristoyl] glucosamine N-acyltransferase: lpxD (CEW89_04005).
4) UDP-2,3-bis(3-hydroxytetradecanoyl)glucosamine => Lipid X. UDP-2,3-bis(3-hydroxytetradecanoyl)glucosamine + H2O <=> UMP + Lipid X (R04549, EC 3.6.1.54). Catalysed by UDP-2,3-diacylglucosamine hydrolase: CEW89_03830.
5) UDP-2,3-bis(3-hydroxytetradecanoyl)glucosamine + Lipid X => Lipid A disaccharide. UDP-2,3-bis(3-hydroxytetradecanoyl)glucosamine + Lipid X <=> UDP + Lipid A disaccharide (R04606, EC 2.4.1.182). Catalysed by lipid-A-disaccharide synthase: lpxB (CEW89_03825).
6) Lipid A disaccharide => 2,3,2'3'-Tetrakis(3-hydroxytetradecanoyl)-D-glucosaminyl-1,6-beta-D-glucosamine 1,4'-bisphosphate. ATP + Lipid A disaccharide <=> ADP + 2,3,2'3'-Tetrakis(3-hydroxytetradecanoyl)-D-glucosaminyl-1,6-beta-D-glucosamine 1,4'-bisphosphate (R04657, EC 2.7.1.130). Catalysed by tetraacyldisaccharide 4'-kinase: CEW89_11995.
7) 2,3,2'3'-Tetrakis(3-hydroxytetradecanoyl)-D-glucosaminyl-1,6-beta-D-glucosamine 1,4'-bisphosphate => 3-Deoxy-D-manno-octulosonyl-lipid IV(A). 2,3,2'3'-Tetrakis(3-hydroxytetradecanoyl)-D-glucosaminyl-1,6-beta-D-glucosamine 1,4'-bisphosphate + CMP-3-deoxy-D-manno-octulosonate <=> 3-Deoxy-D-manno-octulosonyl-lipid IV(A) + CMP (R04658, EC 2.4.99.12). Catalysed by 3-deoxy-D-manno-octulosonic-acid transferase: CEW89_11990, CEW89_17795.
8) 3-Deoxy-D-manno-octulosonyl-lipid IV(A) => KDO2-lipid IVA. 3-Deoxy-D-manno-octulosonyl-lipid IV(A) + CMP-3-deoxy-D-manno-octulosonate <=> KDO2-lipid IVA + CMP (R05074, EC 2.4.99.13). Catalysed by 3-deoxy-D-manno-octulosonic-acid transferase: CEW89_11990, CEW89_17795.
9) KDO2-lipid IVA => Lauroyl-KDO2-lipid IV(A). Dodecanoyl-[acyl-carrier protein] + KDO2-lipid IVA <=> Lauroyl-KDO2-lipid IV(A) + Acyl-carrier protein (R05146, EC 2.3.1.241). Catalysed by Kdo2-lipid IVA lauroyltransferase/acyltransferase: CEW89_06635.
10) Lauroyl-KDO2-lipid IV(A) => KDO2-lipid A. Reaction R05075. No gene is listed for this step.

[Further reactions]
- Octadecanoyl-[acyl-carrier protein] + H. pylori KDO2-lipid IVA <=> Stearoyl-KDO2-lipid IVA + Acyl-carrier protein (R12193, EC 2.3.1.-). Catalysed by Kdo2-lipid IVA lauroyltransferase/acyltransferase: CEW89_06635.
- 3-Deoxy-D-manno-octulosonyl-lipid IV(A) + CMP-3-deoxy-D-manno-octulosonate <=> Di[3-deoxy-D-manno-octulosonyl]-lipid IV(A) + CMP (R06285, EC 2.4.99.13). Catalysed by 3-deoxy-D-manno-octulosonic-acid transferase: CEW89_11990, CEW89_17795.
